Phenylalanine metabolism in Flavobacterium frigidarium
Subsystem of Flavobacterium_frigidarium_A8_bc54_testmultiplegenomes (TheMEMOLab/SalmonMicrobialGenomeAtlas_SMGA), a genome-scale metabolic model of Flavobacterium frigidarium. It holds 8 reactions and 22 genes.
The model file names no subsystems; reactions are grouped by the subsystem or pathway that their identifiers have in BiGG, VMH, KEGG or MetaCyc, so a group may be only a fragment of its pathway.

1. acetaldehyde NAD plus oxidoreductase CoA acetylating, EC 1.2.1.10
   NAD+ + CoA + Acetaldehyde ⇌ H+ + NADH + Acetyl-CoA  (cytosol)
   Genes: Flavobacterium_frigidarium_A8_bc54__testmultiplegenomes.RAST.CDS.1510 or Flavobacterium_frigidarium_A8_bc54__testmultiplegenomes.RAST.CDS.1509

2. L Phenylalanine 2 oxoglutarate aminotransferase, EC 2.6.1.1, 2.6.1.5, 2.6.1.57
   2-Oxoglutarate + L-Phenylalanine ⇌ L-Glutamate + Phenylpyruvate  (cytosol)
   Genes: Flavobacterium_frigidarium_A8_bc54__testmultiplegenomes.RAST.CDS.1575 or (Flavobacterium_frigidarium_A8_bc54__testmultiplegenomes.RAST.CDS.2932 or Flavobacterium_frigidarium_A8_bc54__testmultiplegenomes.RAST.CDS.2933) or (Flavobacterium_frigidarium_A8_bc54__testmultiplegenomes.RAST.CDS.4544 or Flavobacterium_frigidarium_A8_bc54__testmultiplegenomes.RAST.CDS.1575 or Flavobacterium_frigidarium_A8_bc54__testmultiplegenomes.RAST.CDS.4542 or Flavobacterium_frigidarium_A8_bc54__testmultiplegenomes.RAST.CDS.220 or Flavobacterium_frigidarium_A8_bc54__testmultiplegenomes.RAST.CDS.4543 or Flavobacterium_frigidarium_A8_bc54__testmultiplegenomes.RAST.CDS.219)

3. Phenylpyruvate oxygen oxidoreductase hydroxylating decarboxylating, EC 1.13.11.27
   O2 + Phenylpyruvate → CO2 + 2-Hydroxyphenylacetate  (cytosol)
   Genes: Flavobacterium_frigidarium_A8_bc54__testmultiplegenomes.RAST.CDS.719 or Flavobacterium_frigidarium_A8_bc54__testmultiplegenomes.RAST.CDS.718

4. L Phenylalanine tetrahydrobiopterin oxygen oxidoreductase 4 hydroxylating, EC 1.14.16.1
   O2 + L-Phenylalanine + Tetrahydrobiopterin → H2O + L-Tyrosine + 6,7-Dihydrobiopterin  (cytosol)
   Genes: Flavobacterium_frigidarium_A8_bc54__testmultiplegenomes.RAST.CDS.61 or Flavobacterium_frigidarium_A8_bc54__testmultiplegenomes.RAST.CDS.60

5. 2 phenylacetamide amidohydrolase, EC 3.5.1.4
   H2O + H+ + 2 Phenylacetamide ⇌ Ammonium + Phenylacetic acid  (cytosol)
   Genes: Flavobacterium_frigidarium_A8_bc54__testmultiplegenomes.RAST.CDS.2617

6. 2 Hydroxy 6 oxonona 2 4 diene 1 9 dioate succinylhydrolase, EC 3.7.1.-, 3.7.1.14
   H2O + 2-Hydroxy-6-oxonona-2,4-diene-1,9-dioate → H+ + Succinate + 2-Oxopent-4-enoate  (cytosol)
   Genes: Flavobacterium_frigidarium_A8_bc54__testmultiplegenomes.RAST.CDS.4333 or Flavobacterium_frigidarium_A8_bc54__testmultiplegenomes.RAST.CDS.155 or Flavobacterium_frigidarium_A8_bc54__testmultiplegenomes.RAST.CDS.4332 or Flavobacterium_frigidarium_A8_bc54__testmultiplegenomes.RAST.CDS.156

7. R06789, EC 3.7.1.-, 3.7.1.14
   H2O + 2-hydroxy-6-ketononatrienedioate → H+ + Fumarate + 2-Oxopent-4-enoate  (cytosol)
   Genes: Flavobacterium_frigidarium_A8_bc54__testmultiplegenomes.RAST.CDS.155 or Flavobacterium_frigidarium_A8_bc54__testmultiplegenomes.RAST.CDS.4332 or Flavobacterium_frigidarium_A8_bc54__testmultiplegenomes.RAST.CDS.156 or Flavobacterium_frigidarium_A8_bc54__testmultiplegenomes.RAST.CDS.4333

8. S 3 hydroxyacyl CoA NAD plus oxidoreductase, EC 1.1.1.157, 1.1.1.35
   4 H+ + NAD+ + (3S)-3-Hydroxyadipyl-CoA ⇌ NADH + 3-Oxoadipyl-CoA  (cytosol)
   Genes: Flavobacterium_frigidarium_A8_bc54__testmultiplegenomes.RAST.CDS.3764 or Flavobacterium_frigidarium_A8_bc54__testmultiplegenomes.RAST.CDS.3763 or Flavobacterium_frigidarium_A8_bc54__testmultiplegenomes.RAST.CDS.3765

Genes: Flavobacterium_frigidarium_A8_bc54__testmultiplegenomes.RAST.CDS.1510, Flavobacterium_frigidarium_A8_bc54__testmultiplegenomes.RAST.CDS.1509, Flavobacterium_frigidarium_A8_bc54__testmultiplegenomes.RAST.CDS.1575, Flavobacterium_frigidarium_A8_bc54__testmultiplegenomes.RAST.CDS.2932, Flavobacterium_frigidarium_A8_bc54__testmultiplegenomes.RAST.CDS.2933, Flavobacterium_frigidarium_A8_bc54__testmultiplegenomes.RAST.CDS.4544, Flavobacterium_frigidarium_A8_bc54__testmultiplegenomes.RAST.CDS.4542, Flavobacterium_frigidarium_A8_bc54__testmultiplegenomes.RAST.CDS.220, Flavobacterium_frigidarium_A8_bc54__testmultiplegenomes.RAST.CDS.4543, Flavobacterium_frigidarium_A8_bc54__testmultiplegenomes.RAST.CDS.219, Flavobacterium_frigidarium_A8_bc54__testmultiplegenomes.RAST.CDS.719, Flavobacterium_frigidarium_A8_bc54__testmultiplegenomes.RAST.CDS.718, Flavobacterium_frigidarium_A8_bc54__testmultiplegenomes.RAST.CDS.61, Flavobacterium_frigidarium_A8_bc54__testmultiplegenomes.RAST.CDS.60, Flavobacterium_frigidarium_A8_bc54__testmultiplegenomes.RAST.CDS.2617, Flavobacterium_frigidarium_A8_bc54__testmultiplegenomes.RAST.CDS.4333, Flavobacterium_frigidarium_A8_bc54__testmultiplegenomes.RAST.CDS.155, Flavobacterium_frigidarium_A8_bc54__testmultiplegenomes.RAST.CDS.4332, Flavobacterium_frigidarium_A8_bc54__testmultiplegenomes.RAST.CDS.156, Flavobacterium_frigidarium_A8_bc54__testmultiplegenomes.RAST.CDS.3764, Flavobacterium_frigidarium_A8_bc54__testmultiplegenomes.RAST.CDS.3763, Flavobacterium_frigidarium_A8_bc54__testmultiplegenomes.RAST.CDS.3765